Gut microbiome atlas model msp_0819: Pantothenate and CoA biosynthesis
Organism: Candidatus Gastranaerophilales bacterium HUM 2 / Candidatus Melainabacteria bacterium MEL.A1 (metagenomic species pangenome msp_0819)
13 reactions.
The model file names no subsystems; reactions are grouped by the subsystem or pathway that their identifiers have in BiGG, VMH, KEGG or MetaCyc, so a group may be only a fragment of its pathway.

reaction | equation | compartment | EC | gene rule | PMID
rxn00003: 2-Acetolactate pyruvate-lyase (carboxylating) | 2 Pyruvate + H+ → CO2 + ALCTT | cytosol | 2.2.1.6, 4.1.3.18 | - | -
rxn02186: 2,3-Dihydroxy-3-methylbutanoate:NADP+ oxidoreductase (isomerizing) | NADPH + H+ + ALCTT → NADP + 2,3-Dihydroxy-isovalerate | cytosol | 1.1.1.86 | - | -
rxn00898: 2,3-Dihydroxy-3-methylbutanoate hydro-lyase | 2,3-Dihydroxy-isovalerate → H2O + 3-Methyl-2-oxobutanoate | cytosol | 4.2.1.9 | - | -
rxn00912: 5,10-Methylenetetrahydrofolate:3-methyl-2-oxobutanoate | H2O + 3-Methyl-2-oxobutanoate + 5-10-Methylenetetrahydrofolate ⇌ Tetrahydrofolate + 2-Dehydropantoate | cytosol | 2.1.2.11 | - | -
rxn01790: (R)-Pantoate:NADP+ 2-oxidoreductase | NADPH + H+ + 2-Dehydropantoate → NADP + Pantoate | cytosol | 1.1.1.169 | - | -
rxn02128: ATP:pantothenate 4'-phosphotransferase | ATP + Pantetheine → ADP + Phosphopantetheine | cytosol | 2.7.1.33, 2.7.1.34 | - | -
rxn02175: ATP:pantetheine-4'-phosphate adenylyltransferase | ATP + Phosphopantetheine ⇌ PPi + Dephospho-CoA | cytosol | 2.7.7.3 | - | -
rxn00100: ATP:dephospho-CoA 3'-phosphotransferase | ATP + Dephospho-CoA → ADP + CoA | cytosol | 2.7.1.24 | - | -
rxn03047: ATP:pantothenate 4'-phosphotransferase | ATP + N-Pantothenoylcysteine ⇌ ADP + (R)-4'-Phosphopantothenoyl-L-cysteine | cytosol | 2.7.1.33 | - | -
rxn02341: N-[(R)-4'-Phosphopantothenoyl]-L-cysteine carboxy-lyase | H+ + (R)-4'-Phosphopantothenoyl-L-cysteine → CO2 + Phosphopantetheine | cytosol | 4.1.1.36 | - | -
rxn06023: CoA:apo-[acyl-carrier-protein] pantetheinephosphotransferase | CoA + apo-ACP → Adenosine 3-5-bisphosphate + ACP | cytosol | 2.7.8.7 | - | -
rxn12510: ATP:pantothenate 4'-phosphotransferase | ATP + PAN → ADP + 4-phosphopantothenate | cytosol | 2.7.1.33 | - | -
rxn09177: phosphopantothenate-cysteine ligase | CTP + L-Cysteine + 4-phosphopantothenate → PPi + CMP + (R)-4'-Phosphopantothenoyl-L-cysteine | cytosol | 6.3.2.5 | - | -